Isopentenyl diphosphate biosynthesis via DXP pathway in Sediminibacillus albus

Class: Isoprenoid biosynthesis. Proteins placed by automatic annotation (unreviewed entries).

Sub-pathway: isopentenyl diphosphate from 1-deoxy-D-xylulose 5-phosphate
Step 1 of 6: 1-deoxy-D-xylulose-5-phosphate reductoisomerase (EC 1.1.1.267). Genes: dxr (SAMN05216243_0481, A0A1G8W107)
  2-C-methyl-D-erythritol 4-phosphate + NADP(+) = 1-deoxy-D-xylulose 5-phosphate + NADPH + H(+) [RHEA:13717]
Step 2 of 6: 2-C-methyl-D-erythritol 4-phosphate cytidylyltransferase (EC 2.7.7.60). Genes: ispD (SAMN05216243_3657, A0A1G9D486)
  2-C-methyl-D-erythritol 4-phosphate + CTP + H(+) = 4-CDP-2-C-methyl-D-erythritol + diphosphate [RHEA:13429]
Step 3 of 6: 4-(cytidine 5'-diphospho)-2-C-methyl-D-erythritol kinase (EC 2.7.1.148). Genes: ispE (SAMN05216243_0024, A0A1G9D846)
  4-CDP-2-C-methyl-D-erythritol + ATP = 4-CDP-2-C-methyl-D-erythritol 2-phosphate + ADP + H(+) [RHEA:18437]
Step 4 of 6: 2-C-methyl-D-erythritol 2,4-cyclodiphosphate synthase (EC 4.6.1.12). Genes: ispF (SAMN05216243_3656, A0A1G9D4A2)
  4-CDP-2-C-methyl-D-erythritol 2-phosphate = 2-C-methyl-D-erythritol 2,4-cyclic diphosphate + CMP [RHEA:23864]
Step 5 of 6: (E)-4-hydroxy-3-methylbut-2-enyl-diphosphate synthase (flavodoxin) (EC 1.17.7.3). Genes: ispG (SAMN05216243_3502, A0A1G9CRR3)
  (2E)-4-hydroxy-3-methylbut-2-enyl diphosphate + oxidized [flavodoxin] + H2O + 2 H(+) = 2-C-methyl-D-erythritol 2,4-cyclic diphosphate + reduced [flavodoxin] [RHEA:43604]
Step 6 of 6: 4-hydroxy-3-methylbut-2-enyl diphosphate reductase (EC 1.17.7.4). Genes: ispH (SAMN05216243_3496, A0A1G9CRC3)
  dimethylallyl diphosphate + 2 oxidized [2Fe-2S]-[ferredoxin] + H2O = (2E)-4-hydroxy-3-methylbut-2-enyl diphosphate + 2 reduced [2Fe-2S]-[ferredoxin] + 2 H(+) [RHEA:24825]
  isopentenyl diphosphate + 2 oxidized [2Fe-2S]-[ferredoxin] + H2O = (2E)-4-hydroxy-3-methylbut-2-enyl diphosphate + 2 reduced [2Fe-2S]-[ferredoxin] + 2 H(+) [RHEA:24488]
